Protein translocation > chloroplast > thylakoid membrane Sec1 translocation system
Eragrostis curvula, MapMan bin assignment (PLAZA 5.0)

Identifier: 23.1.5
Parent bin: Protein translocation > chloroplast
Child terms with annotated genes: Protein translocation > chloroplast > thylakoid membrane Sec1 translocation system > component SecY1 (2); Protein translocation > chloroplast > thylakoid membrane Sec1 translocation system > component SecE1 (1)

Protein translocation > chloroplast > thylakoid membrane Sec1 translocation system > component SecY1 (2):
EJB05_08547, EJB05_08553

Protein translocation > chloroplast > thylakoid membrane Sec1 translocation system > component SecE1 (1):
EJB05_50999
